Organism: Habropoda laboriosa. Proteins placed by automatic annotation (unreviewed entries).

Member: glycine hydroxymethyltransferase (EC 2.1.2.1). Genes: WH47_10333 (A0A0L7R542)
  (6R)-5,10-methylene-5,6,7,8-tetrahydrofolate + glycine + H2O = (6S)-5,6,7,8-tetrahydrofolate + L-serine [RHEA:15481]
Member: methenyltetrahydrofolate cyclohydrolase (EC 3.5.4.9); methylenetetrahydrofolate dehydrogenase (NADP(+)) (EC 1.5.1.5); formate--tetrahydrofolate ligase (EC 6.3.4.3). Genes: WH47_00487 (A0A0L7QK77)
  (6R)-5,10-methenyltetrahydrofolate + H2O = (6R)-10-formyltetrahydrofolate + H(+) [RHEA:23700]
  (6R)-5,10-methylene-5,6,7,8-tetrahydrofolate + NADP(+) = (6R)-5,10-methenyltetrahydrofolate + NADPH [RHEA:22812]
  (6S)-5,6,7,8-tetrahydrofolate + formate + ATP = (6R)-10-formyltetrahydrofolate + ADP + phosphate [RHEA:20221]

Pathway: tetrahydrofolate interconversion (one-carbon metabolism) in Habropoda laboriosa.
